Organism: Photobacterium halotolerans. Proteins placed by automatic annotation (unreviewed entries).

Sub-pathway: S-adenosyl-L-methionine from L-methionine
Step 1 of 1: methionine adenosyltransferase (EC 2.5.1.6). Genes: metK (KY46_09920, A0A0F5VCK4)
  L-methionine + ATP + H2O = S-adenosyl-L-methionine + phosphate + diphosphate [RHEA:21080]

Pathway: S-adenosyl-L-methionine biosynthesis (amino-acid biosynthesis) in Photobacterium halotolerans.
